AMP biosynthesis via salvage pathway in Murinocardiopsis flavida

Class: Purine metabolism. Proteins placed by automatic annotation (unreviewed entries).

Sub-pathway: AMP from ADP
Step 1 of 1: adenylate kinase (EC 2.7.4.3). Genes: adk (CLV63_117106, A0A2P8D6S3)
  AMP + ATP = 2 ADP [RHEA:12973]

Sub-pathway: AMP from adenine
Step 1 of 1: adenine phosphoribosyltransferase (EC 2.4.2.7). Genes: apt (CLV63_10746, A0A2P8DKD4)
  AMP + diphosphate = 5-phospho-alpha-D-ribose 1-diphosphate + adenine [RHEA:16609]
